Reactions with no subsystem in Cellulomonas fimi ATCC 484
Subsystem of EMBL GEMs Cellulomonas fimi ATCC 484, a genome-scale metabolic model of Cellulomonas fimi ATCC 484. It holds 16 reactions and 7 genes.

1. 3 hydroxyacyl CoA dehydratase  3 hydroxydodecanoyl CoA (ECOAH5_2)
   (S)-3-Hydroxydodecanoyl-CoA <=> H2O + Trans Dodec 2 enoyl CoA  (cytosol)

2. HOPNTAL3, EC 4.1.3.39
   4-Hydroxy-2-oxopentanoate => Acetaldehyde + Pyruvate  (cytosol)

3. Pyruvate synthase (POR_2)
   CoA + Pyruvate + Ferredoxin (oxidized form 4:2) <=> Acetyl-CoA + CO2 + H+ + Ferredoxin (reduced form 4:2)  (cytosol)

4. Acetohydroxy acid isomeroreductase (KARA1i), EC 1.1.1.86
   (S)-2-Acetolactate + H+ + NADPH => (R)-2,3-Dihydroxy-3-methylbutanoate + NADP+  (cytosol)
   Genes: WP_013771850.1

5. 3-ketoacyl-CoA thiolase (KAT2), EC 2.3.1.9
   3-Oxohexanoyl-CoA + CoA => Acetyl-CoA + Butanoyl-CoA  (cytosol)
   Genes: WP_013771280.1 or WP_041553581.1

6. 3-ketoacyl-CoA thiolase (KAT3), EC 2.3.1.9
   3-Oxooctanoyl-CoA + CoA => Acetyl-CoA + Hexanoyl-CoA (n-C6:0CoA)  (cytosol)
   Genes: WP_013771280.1 or WP_041553581.1

7. 3-ketoacyl-CoA thiolase (KAT4), EC 2.3.1.9
   3-Oxodecanoyl-CoA + CoA => Acetyl-CoA + Octanoyl-CoA (n-C8:0CoA)  (cytosol)
   Genes: WP_013771280.1 or WP_041553581.1

8. 3-ketoacyl-CoA thiolase (KAT5), EC 2.3.1.9
   3-Oxododecanoyl-CoA + CoA => Acetyl-CoA + Decanoyl-CoA (n-C10:0CoA)  (cytosol)
   Genes: WP_013771280.1 or WP_041553581.1

9. 3-ketoacyl-CoA thiolase (KAT6), EC 2.3.1.9
   3-Oxotetradecanoyl-CoA + CoA => Acetyl-CoA + Dodecanoyl-CoA (n-C12:0CoA)  (cytosol)
   Genes: WP_013771280.1 or WP_041553581.1

10. 3-ketoacyl-CoA thiolase (KAT7), EC 2.3.1.9
   3-Oxohexadecanoyl-CoA + CoA => Acetyl-CoA + Tetradecanoyl-CoA (n-C14:0CoA)  (cytosol)
   Genes: WP_013771280.1 or WP_041553581.1

11. Nicotinate phosphoribosyltransferase (NCTPPRT)
   Nicotinate D-ribonucleotide + Diphosphate <=> H+ + Nicotinate + 5-Phospho-alpha-D-ribose 1-diphosphate  (cytosol)
   Genes: WP_013770518.1

12. Phosphoglycerate mutase (PGM_1), EC 5.4.2.12
   3-Phospho-D-glycerate <=> D-Glycerate 2-phosphate  (cytosol)
   Genes: WP_013771561.1

13. PPGKr, EC 3.1.3.9
   D-Glucose 6-phosphate + H2O => D-Glucose + Phosphate  (cytosol)
   Genes: WP_013771398.1

14. Phosphonate hydrogenase (periplasm) (PPTHpp)
   H2O + Phosphonate => H2 + Phosphate  (periplasm)
   Genes: WP_083835729.1

15. SCYSSL (SCYSSL_1)
   2 Reduced glutathione + S-Sulfo-L-cysteine <=> L-Cysteine + Oxidized glutathione + H+ + Sulfite  (cytosol)

16. Biomass reaction (Growth)
   0.000215957 10-Formyltetrahydrofolate + 0.497466 L-Alanine + 0.000215957 S-Adenosyl-L-methionine + 0.286451 L-Arginine + 0.233442 L-Asparagine + 0.233442 L-Aspartate + 52.4155 ATP + 0.00504062 Calcium + 0.00504062 Chloride + 0.000557809 CoA + 9.68419e-05 Co2+ + 0.129292 CTP + 0.000686609 Cu2+ + 0.0886878 L-Cysteine + 0.0253397 DATP + 0.0261638 DCTP + 0.0261638 DGTP + 0.0253397 DTTP + 0.000215957 FAD + 0.00650293 Fe2+ + 0.00756142 Fe3+ + 0.254849 L-Glutamine + 0.254849 L-Glutamate + 0.59329 Glycine + 0.208303 GTP + 47.0666 H2O + 0.0917461 L-Histidine + 0.281354 L-Isoleucine + 0.189029 Potassium + 0.436303 L-Leucine + 0.332324 L-Lysine + 0.148832 L-Methionine + 0.00840103 Magnesium + 0.000215957 5,10-Methylenetetrahydrofolate + 0.000669178 Mn2+ + 9.68419e-05 Menaquinol 8 + 0.00177318 NAD+ + 0.000432883 NADP+ + 0.179414 L-Phenylalanine + 0.214074 L-Proline + 0.000215957 Pyridoxal 5'-phosphate + 0.000215957 Riboflavin + 0.208977 L-Serine + 0.004201 Sulfate + 0.000215957 5,6,7,8-Tetrahydrofolate + 0.000215957 Thiamine diphosphate + 0.245675 L-Threonine + 0.0550478 L-Tryptophan + 0.133541 L-Tyrosine + 0.0968419 Undecaprenyl-diphospho-N-acetylmuramoyl-(N-acetylglucosamine)-L-ala-D-glu-meso-2,6-diaminopimeloyl-D-ala-D-ala + 0.139553 UTP + 0.409798 L-Valine + 0.000330231 Zinc => 52.2462 ADP + 52.2462 H+ + 52.242 Phosphate + 0.749462 Diphosphate  (cytosol)